Wybutosine-tRNA(Phe) biosynthesis in Vanderwaltozyma polyspora DSM 70294

Class: tRNA modification. Proteins placed by automatic annotation (unreviewed entries).

Member: tRNA 4-demethylwyosine synthase (AdoMet-dependent) (EC 4.1.3.44). Genes: Kpol_1002p48 (A7TE79)
  N(1)-methylguanosine(37) in tRNA(Phe) + pyruvate + S-adenosyl-L-methionine = 4-demethylwyosine(37) in tRNA(Phe) + 5'-deoxyadenosine + L-methionine + CO2 + H2O [RHEA:36347]
Member: tRNA(Phe) (4-demethylwyosine(37)-C(7)) aminocarboxypropyltransferase (EC 2.5.1.114). Genes: Kpol_1003p49 (A7TM06)
  4-demethylwyosine(37) in tRNA(Phe) + S-adenosyl-L-methionine = 4-demethyl-7-[(3S)-3-amino-3-carboxypropyl]wyosine(37) in tRNA(Phe) + S-methyl-5'-thioadenosine + H(+) [RHEA:36355]
Member: tRNA(Phe) [7-(3-amino-3-carboxypropyl)wyosine(37)-O]-methyltransferase (EC 2.1.1.290); tRNA(Phe) {7-[3-amino-3-(methoxycarbonyl)propyl]wyosine(37)-N}-methoxycarbonyltransferase (EC 2.3.1.231). Genes: Kpol_1014p25 (A7TNF3)
  7-[(3S)-3-amino-3-carboxypropyl]wyosine(37) in tRNA(Phe) + S-adenosyl-L-methionine = 7-[(3S)-(3-amino-3-methoxycarbonyl)propyl]wyosine(37) in tRNA(Phe) + S-adenosyl-L-homocysteine [RHEA:36903]
  7-[(3S)-(3-amino-3-methoxycarbonyl)propyl]wyosine(37) in tRNA(Phe) + S-adenosyl-L-methionine + CO2 = wybutosine(37) in tRNA(Phe) + S-adenosyl-L-homocysteine + 2 H(+) [RHEA:37119]
